RNA processing > organelle machinery > post-transcriptional gene expression regulation > plastidial mRNA processing factor (DG1)
Zea mays, MapMan bin assignment (PLAZA 5.0)

Identifier: 16.11.5.11
Parent bin: RNA processing > organelle machinery > post-transcriptional gene expression regulation

Genes assigned to this bin (1):
- LOC101027256 (uncharacterized LOC101027256)
